Fatty acid beta-oxidation in Streptomyces spongiae

Class: Lipid metabolism. Proteins placed by automatic annotation (unreviewed entries).

Member: 3-hydroxyacyl-CoA dehydrogenase (EC 1.1.1.35). Genes: FNH08_06835 (A0A5N8XBK5), FNH08_44605 (A0A5N8XX97)
  a (3S)-3-hydroxyacyl-CoA + NAD(+) = a 3-oxoacyl-CoA + NADH + H(+) [RHEA:22432]
